Glycine, serine and threonine metabolism - Mycoplasmopsis gallopavonis
KEGG pathway mgal00260
Organism: Mycoplasmopsis gallopavonis (Prokaryotes > Bacteria > Mycoplasmatota > Mycoplasmopsis)
The steps and any description are KEGG's general ones. This genome's genes are matched to them by orthology.
Class: Metabolism > Amino acid metabolism

## Reactions
Glycine <=> L-Serine. 5,10-Methylenetetrahydrofolate + Glycine + H2O <=> Tetrahydrofolate + L-Serine (R00945, EC 2.1.2.1). Catalysed by glycine hydroxymethyltransferase: MCYN0465 (NCTC10186_00211).
2-Phospho-D-glycerate <=> 3-Phospho-D-glycerate (R01518, EC 5.4.2.12). Catalysed by 2,3-bisphosphoglycerate-independent phosphoglycerate mutase: pgam (NCTC10186_00358).
